# Ribosome - Gemmatimonas groenlandica
KEGG pathway ggr03010
Organism: Gemmatimonas groenlandica (Prokaryotes > Bacteria > Gemmatimonadota > Gemmatimonas)
Derived from the reference map by orthology, which does not show that the pathway is active here.
Only part of this genome's gene assignments is listed here.
Class: Genetic Information Processing > Translation

## Genes
  rplA (HKW67_10605): large subunit ribosomal protein L1 [K02863]
  HKW67_10600: 50S ribosomal protein L10 [K02864]
  rplK (HKW67_10610): large subunit ribosomal protein L11 [K02867]
  rplN (HKW67_10465): large subunit ribosomal protein L14 [K02874]
  rplO (HKW67_10420): large subunit ribosomal protein L15 [K02876]
  rplP (HKW67_10480): large subunit ribosomal protein L16 [K02878]
  rplQ (HKW67_04470): large subunit ribosomal protein L17 [K02879]
  rplR (HKW67_10435): large subunit ribosomal protein L18 [K02881]
  rplB (HKW67_10500): large subunit ribosomal protein L2 [K02886]
  rplT (HKW67_04970): large subunit ribosomal protein L20 [K02887]
  rplU (HKW67_05530): large subunit ribosomal protein L21 [K02888]
  rplV (HKW67_10490): large subunit ribosomal protein L22 [K02890]
  rplX (HKW67_10460): large subunit ribosomal protein L24 [K02895]
  HKW67_08315: 50S ribosomal protein L25/general stress protein Ctc [K02897]
  rpmA (HKW67_05535): large subunit ribosomal protein L27 [K02899]
  rpmC (HKW67_10475): large subunit ribosomal protein L29 [K02904]
  rplC (HKW67_10515): large subunit ribosomal protein L3 [K02906]
  rpmD (HKW67_10425): large subunit ribosomal protein L30 [K02907]
  rpmF (HKW67_05840): large subunit ribosomal protein L32 [K02911]
  rpmG (HKW67_10625): large subunit ribosomal protein L33 [K02913]
  rpmH (HKW67_15740): large subunit ribosomal protein L34 [K02914]
  rpmI (HKW67_04965): large subunit ribosomal protein L35 [K02916]
  rpmJ (HKW67_04445): large subunit ribosomal protein L36 [K02919]
  rplD (HKW67_10510): large subunit ribosomal protein L4 [K02926]
  rplE (HKW67_10455): large subunit ribosomal protein L5 [K02931]
  rplL (HKW67_10595): large subunit ribosomal protein L7/L12 [K02935]
  HKW67_05100: 30S ribosomal protein S1 [K02945]
  rpsK (HKW67_04455): small subunit ribosomal protein S11 [K02948]
  rpsM (HKW67_04450): small subunit ribosomal protein S13 [K02952]
  rpsN (HKW67_10450): small subunit ribosomal protein S14 [K02954]
  rpsO (HKW67_05210): small subunit ribosomal protein S15 [K02956]
  rpsP (HKW67_02720): small subunit ribosomal protein S16 [K02959]
  rpsQ (HKW67_10470): small subunit ribosomal protein S17 [K02961]
  rpsS (HKW67_10495): small subunit ribosomal protein S19 [K02965]
  rpsB (HKW67_05155): small subunit ribosomal protein S2 [K02967]
  rpsC (HKW67_10485): small subunit ribosomal protein S3 [K02982]
  rpsD (HKW67_04460): small subunit ribosomal protein S4 [K02986]
  rpsE (HKW67_10430): small subunit ribosomal protein S5 [K02988]
  rpsF (HKW67_08365): small subunit ribosomal protein S6 [K02990]
  rpsG (HKW67_10560): small subunit ribosomal protein S7 [K02992]
  rpsH (HKW67_10445): small subunit ribosomal protein S8 [K02994]
  rpsI (HKW67_05150): small subunit ribosomal protein S9 [K02996]
